Organism: Saccharum spontaneum
Source: MapMan bin assignment (PLAZA 5.0)

Genes assigned to this bin (3):
- Sspon.04G0016410-1A
- Sspon.04G0016410-2B
- Sspon.04G0016410-3C

MapMan bin: Cell wall organisation > lignin > monolignol biosynthesis > cinnamyl-alcohol dehydrogenase
Identifier: 21.6.1.8
Parent bin: Cell wall organisation > lignin > monolignol biosynthesis
